MapMan bin: Photosynthesis > calvin cycle > ribulose-1,5-bisphosphat carboxylase/oxygenase (RuBisCo) activity > RuBisCo heterodimer > small subunit
Species: Gossypium hirsutum
Database: MapMan bin assignment (PLAZA 5.0)
Identifier: 1.2.1.1.2
Parent bin: Photosynthesis > calvin cycle > ribulose-1,5-bisphosphat carboxylase/oxygenase (RuBisCo) activity > RuBisCo heterodimer

Genes assigned to this bin (8):
Gohir.D11G169700 Gohir.A03G022400 Gohir.A11G163200 Gohir.D07G180900 Gohir.A11G163300 Gohir.D03G146300 Gohir.D11G169600 Gohir.A07G173466
